MapMan bin: Protein homeostasis > ubiquitin-proteasome system > 26S proteasome > 20S core particle > alpha-type components > component alpha type-1
Species: Eragrostis curvula
Database: MapMan bin assignment (PLAZA 5.0)
Identifier: 19.2.5.1.1.1
Parent bin: Protein homeostasis > ubiquitin-proteasome system > 26S proteasome > 20S core particle > alpha-type components

Genes assigned to this bin (3):
- EJB05_11294
- EJB05_07823
- EJB05_11306
